EMBL GEMs Nocardia paucivorans NBRC 100373: TCA cycle
Organism: Nocardia paucivorans NBRC 100373
4 reactions and 5 genes.
The model file names no subsystems; reactions are grouped by the subsystem or pathway that their identifiers have in BiGG, VMH, KEGG or MetaCyc, so a group may be only a fragment of its pathway.

1. 2-oxoglutarate synthase (rev) (OOR3r), EC 1.2.7.3
   2-Oxoglutarate + CoA + H+ + Oxidized ferredoxin => CO2 + Succinyl-CoA + Reduced ferredoxin  (cytosol)

2. Pyruvate carboxylase (PC), EC 6.4.1.1
   ATP + Bicarbonate + Pyruvate => ADP + H+ + Oxaloacetate + Phosphate  (cytosol)
   Genes: WP_040791136.1 or WP_040791456.1

3. Pyruvate dehydrogenase (dihydrolipoamide dehydrogenase) reversible (PDHcr), EC 1.8.1.4
   NAD+ + Dihydrolipoamide => H+ + NADH + Lipoamide  (cytosol)
   Genes: WP_040792846.1 or (WP_040788742.1 and WP_040792150.1)

4. Oxoglutarate dehydrogenase (lipoamide) (AKGDa), EC 1.2.4.2
   2-Oxoglutarate + H+ + Lipoamide <=> CO2 + S Succinyldihydrolipoamide  (cytosol)